Xylan degradation in Zopfia rhizophila CBS 207.26

Class: Glycan degradation. Proteins placed by automatic annotation (unreviewed entries).

Other members. Genes: K469DRAFT_602687 (A0A6A6DF15), K469DRAFT_594681 (A0A6A6DP09), K469DRAFT_727926 (A0A6A6DVF7), K469DRAFT_581505 (A0A6A6E1G4), K469DRAFT_559622 (A0A6A6EGJ7), K469DRAFT_736269 (A0A6A6EI58), K469DRAFT_694246 (A0A6A6EN06)
